Path2Models BMID000000142062: Valine, leucine and isoleucine degradation
Organism: Xanthomonas axonopodis Xac29-1
24 reactions and 24 genes.
The model assigns no subsystems; reactions are grouped by the KEGG pathway of their KEGG reaction, so a group may be only a fragment of its pathway. Arrows are two-way because the pipeline did not curate directions.

1. succinyl-CoA:acetoacetate CoA-transferase, EC 2.8.3.5
   acetoacetate + succinyl-CoA(5-) ⇌ acetoacetyl-CoA(4-) + succinate(2-)  (intracellular)
   Genes: XAC29_18210 or XAC29_18215
   KEGG R00410

2. Acetyl-CoA:acetyl-CoA C-acetyltransferase, EC 2.3.1.16, 2.3.1.9
   CoA + acetoacetyl-CoA(4-) ⇌ 2 acetyl-CoA(4-)  (intracellular)
   Genes: XAC29_01100 or XAC29_06800
   KEGG R00238

3. (S)-3-hydroxy-3-methylglutaryl-CoA acetoacetate-lyase (acetyl-CoA-forming), EC 4.1.3.4
   acetoacetate + acetyl-CoA(4-) ⇌ (3S)-3-hydroxy-3-methylglutaryl-CoA(5-)  (intracellular)
   Genes: XAC29_09330
   KEGG R01360

4. (S)-3-Hydroxy-3-methylglutaryl-CoA hydro-lyase (trans-3-methylglutaconyl-CoA-forming), EC 4.2.1.18
   H2O + 3-methylglutaconyl-CoA ⇌ (3S)-3-hydroxy-3-methylglutaryl-CoA(5-)  (intracellular)
   Genes: XAC29_09340
   KEGG R02085

5. 3-Methylcrotonoyl-CoA:carbon-dioxide ligase (ADP-forming), EC 6.4.1.4
   H(+) + ADP + phosphate + 3-methylglutaconyl-CoA ⇌ ATP + 3-methylbut-2-enoyl-CoA + bicarbonate  (intracellular)
   Genes: XAC29_01345 or XAC29_01350
   KEGG R04138

6. 3-Hydroxyisopentyl-CoA hydro-lyase, EC 4.2.1.17
   H2O + 3-methylbut-2-enoyl-CoA ⇌ 3-hydroxyisovaleryl-CoA  (intracellular)
   Genes: XAC29_06645
   KEGG R04137

7. 3-methylbutanoyl-CoA:(acceptor) 2,3-oxidoreductase, EC 1.3.8.4, 1.3.8.7, 1.3.99.10, 1.3.99.3
   H(+) + isovaleryl-CoA + FAD ⇌ H(+) + FADH2 + 3-methylbut-2-enoyl-CoA  (intracellular)
   Genes: XAC29_01355
   KEGG R04095

8. (2S,3S)-3-Hydroxy-2-methylbutanoyl-CoA hydro-liase, EC 4.2.1.17
   H2O + 2-methylbut-2-enoyl-CoA ⇌ (2S,3S)-3-hydroxy-2-methylbutanoyl-CoA(4-)  (intracellular)
   Genes: XAC29_06645
   KEGG R04204

9. (2S,3S)-3-hydroxy-2-methylbutanoyl-CoA:NAD+ oxidoreductase, EC 1.1.1.178, 1.1.1.35
   H(+) + NADH(2-) + 2-methylacetoacetyl-CoA(4-) ⇌ (2S,3S)-3-hydroxy-2-methylbutanoyl-CoA(4-) + NAD(+)  (intracellular)
   Genes: XAC29_06645
   KEGG R04203

10. enzyme N6-(dihydrolipoyl)lysine:NAD+ oxidoreductase, EC 1.8.1.4
   H(+) + NADH(2-) + Enzyme N6-(lipoyl)lysine ⇌ dihydrolipoylprotein + NAD(+)  (intracellular)
   Genes: XAC29_07735 or XAC29_18625 or XAC29_07740 or XAC29_07745 or XAC29_02265 or XAC29_02275 or XAC29_02280 or XAC29_02935 or XAC29_18635
   KEGG R07618

11. (S)-2-methylbutanoyl-CoA:enzyme N6-(dihydrolipoyl)lysine S-(2-methylbutanoyl)transferase, EC 2.3.1.168
   dihydrolipoylprotein + 2-methylbutanoyl-CoA ⇌ CoA + [Dihydrolipoyllysine-residue (2-methylpropanoyl)transferase] S-(2-methylbutanoyl)dihydrolipoyllysine  (intracellular)
   Genes: XAC29_07735 or XAC29_18625
   KEGG R03174

12. R07604, EC 1.2.4.4
   H(+) + [Dihydrolipoyllysine-residue (2-methylpropanoyl)transferase] S-(2-methylbutanoyl)dihydrolipoyllysine + Thiamine diphosphate ⇌ 2-Methyl-1-hydroxybutyl-TPP + Enzyme N6-(lipoyl)lysine  (intracellular)
   Genes: XAC29_07735 or XAC29_18625
   KEGG R07604

13. R07603, EC 1.2.4.4
   2 H(+) + (S)-3-methyl-2-oxovalerate + Thiamine diphosphate ⇌ CO(2) + 2-Methyl-1-hydroxybutyl-TPP  (intracellular)
   Genes: XAC29_07735 or XAC29_18625
   KEGG R07603

14. (S)-Methylmalonate semialdehyde:NAD+ oxidoreductase (CoA-propanoylating), EC 1.2.1.27
   CoA + NAD(+) + (S)-methylmalonate semialdehyde ⇌ NADH(2-) + CO(2) + propionyl-CoA(4-)  (intracellular)
   Genes: XAC29_06615
   KEGG R00935

15. (3R)-beta-leucine:NAD+ oxidoreductase(deaminating), EC 1.4.1.9
   H2O + (3R)-beta-leucine zwitterion + NAD(+) ⇌ H(+) + NADH(2-) + NH4(+) + 3-oxo-4-methylpentanoate  (intracellular)
   Genes: XAC29_06810
   KEGG R03960

16. L-leucine:NAD+ oxidoreductase (deaminating), EC 1.4.1.9
   H(+) + NADH(2-) + NH4(+) + 4-methyl-2-oxopentanoate ⇌ L-leucine zwitterion + H2O + NAD(+)  (intracellular)
   Genes: XAC29_06810 or XAC29_04715
   KEGG R01088

17. L-Leucine:2-oxoglutarate aminotransferase, EC 2.6.1.42, 2.6.1.6, 2.6.1.67
   4-methyl-2-oxopentanoate + L-glutamate ⇌ L-leucine zwitterion + 2-oxoglutarate  (intracellular)
   Genes: XAC29_04715 or XAC29_06810
   KEGG R01090

18. L-Valine:2-oxoglutarate aminotransferase, EC 2.6.1.42, 2.6.1.6
   3-methyl-2-oxobutanoate + L-glutamate ⇌ L-valine zwitterion + 2-oxoglutarate  (intracellular)
   Genes: XAC29_04715 or XAC29_06810 or XAC29_17795
   KEGG R01214

19. L-Isoleucine:2-oxoglutarate aminotransferase, EC 2.6.1.42, 2.6.1.67
   2-oxoglutarate + L-isoleucine zwitterion ⇌ (S)-3-methyl-2-oxovalerate + L-glutamate  (intracellular)
   Genes: XAC29_04715 or XAC29_06810
   KEGG R02199

20. L-Isoleucine:oxygen oxidoreductase (deaminating), EC 1.4.3.2
   H2O + L-isoleucine zwitterion + dioxygen ⇌ NH4(+) + hydrogen peroxide + (S)-3-methyl-2-oxovalerate  (intracellular)
   Genes: XAC29_04715
   KEGG R02197

21. L-Valine:NAD+ oxidoreductase(deaminating), EC 1.4.1.23, 1.4.1.9
   H(+) + NADH(2-) + NH4(+) + 3-methyl-2-oxobutanoate ⇌ L-valine zwitterion + H2O + NAD(+)  (intracellular)
   Genes: XAC29_06810 or XAC29_04715 or XAC29_17795
   KEGG R01434

22. 3-Hydroxy-2-methylpropanoate:NAD+ oxidoreductase, EC 1.1.1.31, 1.1.1.35
   3-hydroxy-2-isobutyrate + NAD(+) ⇌ H(+) + NADH(2-) + (S)-methylmalonate semialdehyde  (intracellular)
   Genes: XAC29_06645
   KEGG R05066

23. L-Alanine:3-oxopropanoate aminotransferase, EC 2.6.1.18
   L-alanine zwitterion + (S)-methylmalonate semialdehyde ⇌ (S)-3-aminoisobutyric acid zwitterion + pyruvate  (intracellular)
   Genes: XAC29_12635
   KEGG R04187

24. (S)-3-Hydroxyisobutyryl-CoA hydro-lyase, EC 4.2.1.17
   H2O + methacrylyl-CoA ⇌ (S)-3-hydroxyisobutyryl-CoA  (intracellular)
   Genes: XAC29_06645
   KEGG R04224